A KEGG organism pathway
Organism: Micrococcus terreus (Prokaryotes > Bacteria > Actinomycetota > Micrococcus)
The steps and any description are KEGG's general ones. This genome's genes are matched to them by orthology.

Reaction sequence 1 (genes listed for only part of it)
1. GTP => Formamidopyrimidine nucleoside triphosphate. GTP + H2O <=> Formamidopyrimidine nucleoside triphosphate (R00428, EC 3.5.4.16). Catalysed by GTP cyclohydrolase IA: folE (R3I42_11545).
2. Formamidopyrimidine nucleoside triphosphate => 2,5-Diaminopyrimidine nucleoside triphosphate. Formamidopyrimidine nucleoside triphosphate + H2O <=> 2,5-Diaminopyrimidine nucleoside triphosphate + Formate (R05046, EC 3.5.4.16). Catalysed by GTP cyclohydrolase IA: folE.
3. 2,5-Diaminopyrimidine nucleoside triphosphate <=> 2,5-Diamino-6-(5'-triphosphoryl-3',4'-trihydroxy-2'-oxopentyl)-amino-4-oxopyrimidine (R05048, EC 3.5.4.16). Catalysed by GTP cyclohydrolase IA: folE.
4. 2,5-Diamino-6-(5'-triphosphoryl-3',4'-trihydroxy-2'-oxopentyl)-amino-4-oxopyrimidine => 7,8-Dihydroneopterin 3'-triphosphate. 7,8-Dihydroneopterin 3'-triphosphate + H2O <=> 2,5-Diamino-6-(5'-triphosphoryl-3',4'-trihydroxy-2'-oxopentyl)-amino-4-oxopyrimidine (R04639, EC 3.5.4.16). Catalysed by GTP cyclohydrolase IA: folE.
5. 7,8-Dihydroneopterin 3'-triphosphate => Dihydroneopterin phosphate. Reaction R04638. No gene is listed for this step.
6. Dihydroneopterin phosphate => 7,8-Dihydroneopterin. Reaction R04621. No gene is listed for this step.
7. 7,8-Dihydroneopterin => 6-(Hydroxymethyl)-7,8-dihydropterin. 7,8-Dihydroneopterin <=> Glycolaldehyde + 6-(Hydroxymethyl)-7,8-dihydropterin (R03504, EC 4.1.2.25). Catalysed by 7,8-dihydroneopterin aldolase/epimerase/oxygenase: folB (R3I42_11555).
8. 6-(Hydroxymethyl)-7,8-dihydropterin => 6-Hydroxymethyl-7,8-dihydropterin diphosphate. ATP + 6-(Hydroxymethyl)-7,8-dihydropterin <=> AMP + 6-Hydroxymethyl-7,8-dihydropterin diphosphate (R03503, EC 2.7.6.3). Catalysed by 2-amino-4-hydroxy-6-hydroxymethyldihydropteridine diphosphokinase: folK (R3I42_11560).
9. From the product of step 7: 6-(Hydroxymethyl)-7,8-dihydropterin => Dihydropteroate. 6-(Hydroxymethyl)-7,8-dihydropterin + 4-Aminobenzoate <=> Dihydropteroate + H2O (R03066, EC 2.5.1.15). Catalysed by dihydropteroate synthase: folP (R3I42_11550).
10. From the product of step 8: 6-Hydroxymethyl-7,8-dihydropterin diphosphate => Dihydropteroate. 6-Hydroxymethyl-7,8-dihydropterin diphosphate + 4-Aminobenzoate <=> Diphosphate + Dihydropteroate (R03067, EC 2.5.1.15). Catalysed by dihydropteroate synthase: folP.
11. Dihydropteroate => Dihydrofolate. ATP + Dihydropteroate + L-Glutamate <=> ADP + Orthophosphate + Dihydrofolate (R02237, EC 6.3.2.12, 6.3.2.17). Catalysed by dihydrofolate synthase / folylpolyglutamate synthase: R3I42_02880.
12. Dihydrofolate <=> Tetrahydrofolate. Tetrahydrofolate + NAD+ <=> Dihydrofolate + NADH + H+ (R00936, EC 1.5.1.3). Catalysed by dihydrofolate reductase: R3I42_07650. Alternatively: Tetrahydrofolate + NADP+ <=> Dihydrofolate + NADPH + H+ (R00939, EC 1.5.1.3). Catalysed by dihydrofolate reductase: R3I42_07650.

Further reactions
- GTP => 2,5-Diamino-6-(5-phospho-D-ribosylamino)pyrimidin-4(3H)-one. GTP + 4 H2O <=> Formate + 2,5-Diamino-6-(5-phospho-D-ribosylamino)pyrimidin-4(3H)-one + 2 Orthophosphate (R00425, EC 3.5.4.25). Catalysed by 3,4-dihydroxy 2-butanone 4-phosphate synthase / GTP cyclohydrolase II: ribB (R3I42_03180).
- 7,8-Dihydroneopterin => 7,8-Dihydroxanthopterin. 7,8-Dihydroneopterin + Oxygen <=> 7,8-Dihydroxanthopterin + Formate + Glycolaldehyde (R11037, EC 1.13.11.81). Catalysed by 7,8-dihydroneopterin aldolase/epimerase/oxygenase: folB.
- 7,8-Dihydroneopterin <=> 7,8-Dihydromonapterin (R11073, EC 5.1.99.8). Catalysed by 7,8-dihydroneopterin aldolase/epimerase/oxygenase: folB.
- Dihydrofolate <=> Folate. Dihydrofolate + NAD+ <=> Folate + NADH + H+ (R02235, EC 1.5.1.3). Catalysed by dihydrofolate reductase: R3I42_07650.
- Folate => Tetrahydrofolate. Tetrahydrofolate + 2 NAD+ <=> Folate + 2 NADH + 2 H+ (R00937, EC 1.5.1.3). Catalysed by dihydrofolate reductase: R3I42_07650.
- Tetrahydrofolate <=> THF-L-glutamate. ATP + Tetrahydrofolate + L-Glutamate <=> ADP + Orthophosphate + THF-L-glutamate (R00942, EC 6.3.2.17). Catalysed by dihydrofolate synthase / folylpolyglutamate synthase: R3I42_02880.
- Folate => Tetrahydrofolate. Tetrahydrofolate + 2 NADP+ <=> Folate + 2 NADPH + 2 H+ (R00940, EC 1.5.1.3). Catalysed by dihydrofolate reductase: R3I42_07650.
- Dihydrofolate <=> Folate. Dihydrofolate + NADP+ <=> Folate + NADPH + H+ (R02236, EC 1.5.1.3). Catalysed by dihydrofolate reductase: R3I42_07650.
- 4a-Hydroxytetrahydrobiopterin => Dihydrobiopterin. 4a-Hydroxytetrahydrobiopterin <=> Dihydrobiopterin + H2O (R04734, EC 4.2.1.96). Catalysed by 4a-hydroxytetrahydrobiopterin dehydratase: R3I42_06260.
- 7,8-Dihydrobiopterin => Tetrahydrobiopterin. Tetrahydrobiopterin + NADP+ <=> 7,8-Dihydrobiopterin + NADPH + H+ (R11765, EC 1.5.1.3). Catalysed by dihydrofolate reductase: R3I42_07650.
- Chorismate => 4-Amino-4-deoxychorismate. Chorismate + L-Glutamine <=> 4-Amino-4-deoxychorismate + L-Glutamate (R01716, EC 2.6.1.85). Catalysed by para-aminobenzoate synthetase component II: R3I42_11195; para-aminobenzoate synthetase: R3I42_08630.
- 4-Amino-4-deoxychorismate => 4-Aminobenzoate. 4-Amino-4-deoxychorismate <=> 4-Aminobenzoate + Pyruvate (R05553, EC 4.1.3.38). Catalysed by 4-amino-4-deoxychorismate lyase: R3I42_08650.
- THF-polyglutamate <=> THF-polyglutamate. ATP + THF-polyglutamate(n) + L-Glutamate <=> ADP + Orthophosphate + THF-polyglutamate(n+1) (R04241, EC 6.3.2.17). Catalysed by dihydrofolate synthase / folylpolyglutamate synthase: R3I42_02880.

This pathway is Folate biosynthesis - Micrococcus terreus.
KEGG pathway mteu00790
Class: Metabolism > Metabolism of cofactors and vitamins
